# Haemophilus influenzae CGSHiCZ412602

Carbohydrate-active enzymes of this genome, by CAZy family (locus or protein name [GenBank protein]).
Taxonomy ID: 1295140
Lineage: cellular organisms; Bacteria; Pseudomonadati; Pseudomonadota; Gammaproteobacteria; Pasteurellales; Pasteurellaceae; Haemophilus; Haemophilus influenzae
Glycoside Hydrolases (GH) in 11 proteins; GlycosylTransferases (GT) in 32 proteins; Carbohydrate Esterases (CE) in 2 proteins; Carbohydrate-Binding Modules (CBM) in 4 proteins

GH3 (2): H733_0686 [AIB45507.1]; H733_1478 [AIB46292.1]
GH19 (1): H733_1041 (fragment) [AIB45860.1]
GH23 (3): H733_0126 [AIB44949.1]; H733_1618 [AIB46432.1]; H733_1691 [AIB46505.1]
GH77 (1): H733_1099 [AIB45916.1]
GH102 (1): H733_0002 [AIB44826.1]
GHnc (1): H733_0349 [AIB45170.1]
GT2 (6): H733_0790 [AIB45611.1]; H733_0543 [AIB45364.1]; H733_0791 (fragment) [AIB45612.1]; H733_1167 [AIB45984.1]; H733_1576 [AIB46390.1]; H733_1577 [AIB46391.1]
GT4 (2): H733_0433 (LgtG) [AIB45254.1]; H733_0788 [AIB45609.1]
GT5 (1): H733_1095 (GlgA) [AIB45912.1]
GT8 (2): H733_0122 (fragment) [AIB44945.1]; H733_0153 (WaaO) [AIB44976.1]
GT9 (3): H733_0405 [AIB45226.1]; H733_1347 [AIB46164.1]; H733_0156 [AIB44979.1]
GT19 (1): H733_1392 [AIB46209.1]
GT25 (4): H733_0789 (Wada1) [AIB45610.1]; H733_1699 [AIB46513.1]; H733_0435 [AIB45256.1]; H733_1687 (Wada2) [AIB46501.1]
GT28 (1): H733_1318 [AIB46135.1]
GT30 (1): H733_0542 [AIB45363.1]
GT35 (1): H733_1094 (GlgP) [AIB45911.1]
GT42 (2): H733_0247 [AIB45068.1]; H733_1581 (fragment) [AIB46395.1]
GT51 (3): H733_0760 [AIB45581.1]; H733_0334 [AIB45155.1]; H733_1616 [AIB46430.1]
GT52 (1): H733_0787 [AIB45608.1]
GT100 (1): H733_1574 [AIB46388.1]
GT119 (2): H733_1319 (FtsW) [AIB46136.1]; H733_0705 (RodA) [AIB45526.1]
GT121 (1): H733_1571 [AIB46385.1]
CE9 (1): H733_0024 [AIB44848.1]
CE11 (1): H733_1312 [AIB46129.1]
CBM48+GH13 (2): H733_1098 (GlgB) [AIB45915.1]; H733_1097 (GlgX) [AIB45914.1]
CBM50 (1): H733_0603 (NlpD) [AIB45424.1]
CBM50+CBM50 (1): H733_0670 [AIB45491.1]